# Protein homeostasis > ubiquitin-proteasome system > 26S proteasome > 19S regulatory particle > non-ATPase components > regulatory component RPN7

Organism: Petunia axillaris
Source: MapMan bin assignment (PLAZA 5.0)

Genes assigned to this bin (1):
- Peaxi162Scf00324g00334

Identifier: 19.2.5.2.2.6
Parent bin: Protein homeostasis > ubiquitin-proteasome system > 26S proteasome > 19S regulatory particle > non-ATPase components
